Organism: [Clostridium] symbiosum WAL-14163. Proteins placed by automatic annotation (unreviewed entries).

Member: acyl phosphate:glycerol-3-phosphate acyltransferase (EC 2.3.1.275). Genes: plsY (HMPREF9474_04036, E7GSZ1)
  an acyl phosphate + sn-glycerol 3-phosphate = a 1-acyl-sn-glycero-3-phosphate + phosphate [RHEA:34075]
Member: phosphate acyltransferase (EC 2.3.1.274). Genes: plsX (HMPREF9474_01352, E7GKA7)
  a fatty acyl-[ACP] + phosphate = an acyl phosphate + holo-[ACP] [RHEA:42292]

Pathway: phospholipid metabolism (lipid metabolism) in [Clostridium] symbiosum WAL-14163.
